Glycerophospholipid metabolism - Cannabis sativa (hemp)
KEGG pathway csav00564
Organism: Cannabis sativa (hemp) (Eukaryotes > Plants > Eudicots > Hemp family)
Genes are placed on KEGG's reference pathway by orthology. The organism may not use every step.
Class: Metabolism > Lipid metabolism

Phosphatidylethanolamine (PE) biosynthesis, ethanolamine => PE (module M00092, complete in this genome)
(1) Ethanolamine => Ethanolamine phosphate. ATP + Ethanolamine <=> ADP + Ethanolamine phosphate (R01468, EC 2.7.1.82). Catalysed by ethanolamine kinase: 115724454.
(2) Ethanolamine phosphate => CDP-ethanolamine. CTP + Ethanolamine phosphate <=> Diphosphate + CDP-ethanolamine (R02038, EC 2.7.7.14). Catalysed by ethanolamine-phosphate cytidylyltransferase: 115711353, 115716328.
(3) CDP-ethanolamine => Phosphatidylethanolamine. CDP-ethanolamine + 1,2-Diacyl-sn-glycerol <=> CMP + Phosphatidylethanolamine (R02057, EC 2.7.8.1). Catalysed by ethanolaminephosphotransferase: 115700577.

Phosphatidylethanolamine (PE) biosynthesis, PA => PS => PE (module M00093, partly present)
(1) Phosphatidate => CDP-diacylglycerol. CTP + Phosphatidate <=> Diphosphate + CDP-diacylglycerol (R01799, EC 2.7.7.41). Catalysed by phosphatidate cytidylyltransferase: 115707217, 115707375, 115722601.
(2) CDP-diacylglycerol => Phosphatidylserine. Reaction R01800. No gene is listed for this step.
(3) Phosphatidylserine => Phosphatidylethanolamine. Phosphatidylserine <=> Phosphatidylethanolamine + CO2 (R02055, EC 4.1.1.65). Catalysed by phosphatidylserine decarboxylase: 115695366, 115716496, 115725382, 115725433.

Further reactions
* Choline phosphate => CDP-choline. CTP + Choline phosphate <=> Diphosphate + CDP-choline (R01890, EC 2.7.7.15). Catalysed by choline-phosphate cytidylyltransferase: 115699298.
* Phosphatidyl-N-methylethanolamine => Phosphatidyl-N-dimethylethanolamine. S-Adenosyl-L-methionine + Phosphatidyl-N-methylethanolamine <=> S-Adenosyl-L-homocysteine + Phosphatidyl-N-dimethylethanolamine (R03424, EC 2.1.1.71). Catalysed by phosphatidyl-N-methylethanolamine N-methyltransferase: 115707928.
* Phosphatidyl-N-dimethylethanolamine => Phosphatidylcholine. S-Adenosyl-L-methionine + Phosphatidyl-N-dimethylethanolamine <=> S-Adenosyl-L-homocysteine + Phosphatidylcholine (R01320, EC 2.1.1.71). Catalysed by phosphatidyl-N-methylethanolamine N-methyltransferase: 115707928.
* Phosphatidylcholine => Phosphatidate. Phosphatidylcholine + H2O <=> Phosphatidate + Choline (R01310, EC 3.1.4.4). Catalysed by phospholipase D1/2: 115702790, 115704685, 115705254, 115716748, 115718607, 115722381, 115722753, 115724548, 115724592, 133033474, 133035644; phospholipase D3/4: 115699539.
* Phosphatidate => 1,2-Diacyl-sn-glycerol. Phosphatidate + H2O <=> 1,2-Diacyl-sn-glycerol + Orthophosphate (R02239, EC 3.1.3.4). Catalysed by phosphatidate phosphatase LPIN: 115707138; diacylglycerol diphosphate phosphatase / phosphatidate phosphatase: 115708016, 115712005, 115715013.
* 1,2-Diacyl-sn-glycerol => Phosphatidate. ATP + 1,2-Diacyl-sn-glycerol <=> ADP + Phosphatidate (R02240, EC 2.7.1.107). Catalysed by diacylglycerol kinase (ATP): 115695775, 115701413, 115709595, 115712977, 115725010.
* Phosphatidylcholine => Choline phosphate + 1,2-Diacyl-sn-glycerol. Phosphatidylcholine + H2O <=> 1,2-Diacyl-sn-glycerol + Choline phosphate (R01312, EC 3.1.4.3). Catalysed by phospholipase C: 115709713, 115719187, 115719453.
* Phosphatidylcholine => 1-Acyl-sn-glycero-3-phosphocholine. Phosphatidylcholine + H2O <=> 1-Acyl-sn-glycero-3-phosphocholine + Fatty acid (R01315, EC 3.1.1.4). Catalysed by secretory phospholipase A2: 115713170; TAG lipase / steryl ester hydrolase / phospholipase A2 / LPA acyltransferase: 115709474.
* 1-Acyl-sn-glycero-3-phosphocholine => Phosphatidylcholine. Acyl-CoA + 1-Acyl-sn-glycero-3-phosphocholine <=> CoA + Phosphatidylcholine (R01318, EC 2.3.1.23). Catalysed by lysophosphatidylcholine acyltransferase / lyso-PAF acetyltransferase: 115700511, 115706628; lysophospholipid acyltransferase: 115719315.
* Phosphatidylcholine => 2-Acyl-sn-glycero-3-phosphocholine. Phosphatidylcholine + H2O <=> 2-Acyl-sn-glycero-3-phosphocholine + Fatty acid (R01316, EC 3.1.1.32). Catalysed by phospholipase A1: 115702480, 115719931; phospholipase A1: 115697258, 115720792.
* sn-Glycero-3-phosphocholine => sn-Glycerol 3-phosphate + Choline. sn-Glycero-3-phosphocholine + H2O <=> Choline + sn-Glycerol 3-phosphate (R01030, EC 3.1.4.46). Catalysed by glycerophosphoryl diester phosphodiesterase: 115711562; glycerophosphodiester phosphodiesterase: 115701510, 115708092.
* sn-Glycerol 3-phosphate <=> Glycerone phosphate. sn-Glycerol 3-phosphate + NAD+ <=> Glycerone phosphate + NADH + H+ (R00842, EC 1.1.1.8). Catalysed by glycerol-3-phosphate dehydrogenase (NAD+): 115698811, 115705473, 115709745, 115710084.
* 1-Acyl-sn-glycerol 3-phosphate => Phosphatidate. Phosphatidate + CoA <=> 1-Acyl-sn-glycerol 3-phosphate + Acyl-CoA (R02241, EC 2.3.1.51). Catalysed by 1-acyl-sn-glycerol-3-phosphate acyltransferase: 115711604; lysocardiolipin and lysophospholipid acyltransferase: 115700391, 115703157; lysophospholipid acyltransferase: 115719315; lysophosphatidic acid acyltransferase / lysophosphatidylinositol acyltransferase: 115704902, 115709728; TAG lipase / steryl ester hydrolase / phospholipase A2 / LPA acyltransferase: 115709474.
* sn-Glycerol 3-phosphate <=> Glycerone phosphate. sn-Glycerol 3-phosphate + FAD <=> Glycerone phosphate + FADH2 (R00848, EC 1.1.5.3). Catalysed by glycerol-3-phosphate dehydrogenase: 115705936.
* sn-Glycerol 3-phosphate => 1-Acyl-sn-glycerol 3-phosphate. sn-Glycerol 3-phosphate + Acyl-CoA <=> 1-Acyl-sn-glycerol 3-phosphate + CoA (R00851, EC 2.3.1.15). Catalysed by glycerol-3-phosphate O-acyltransferase: 115713266; glycerol-3-phosphate O-acyltransferase 3/4: 115725343; glycerol-3-phosphate acyltransferase: 115697313, 115700504, 115703600, 115706483, 115709998, 115719537, 133031786.
* CDP-glycerol => sn-Glycerol 3-phosphate. CDP-glycerol + H2O <=> CMP + sn-Glycerol 3-phosphate (R00855, EC 3.6.1.16). Catalysed by manganese-dependent ADP-ribose/CDP-alcohol diphosphatase: 115711595, 115711700.
* Acyl-CoA + sn-Glycerol 3-phosphate => 2-Acyl-sn-glycerol 3-phosphate. sn-Glycerol 3-phosphate + Acyl-CoA <=> 2-Acyl-sn-glycerol 3-phosphate + CoA (R06872, EC 2.3.1.198). Catalysed by glycerol-3-phosphate acyltransferase: 115697313, 115700504, 115703600, 115706483, 115709998, 115719537, 133031786.
* Phosphatidylserine => 2-Acyl-sn-glycero-3-phosphoserine. Phosphatidylserine + H2O <=> 2-Acyl-sn-glycero-3-phosphoserine + Fatty acid (R04034, EC 3.1.1.32). Catalysed by phospholipase A1: 115702480, 115719931; phospholipase A1: 115697258, 115720792.
* 2-Acyl-sn-glycero-3-phosphocholine => sn-Glycero-3-phosphocholine. 2-Acyl-sn-glycero-3-phosphocholine + H2O <=> sn-Glycero-3-phosphocholine + Fatty acid (R02747, EC 3.1.1.5). Catalysed by lysophospholipase II: 115705329, 115706273.
* Phosphatidylethanolamine => Phosphatidate. Phosphatidylethanolamine + H2O <=> Ethanolamine + Phosphatidate (R02051, EC 3.1.4.4). Catalysed by phospholipase D1/2: 115702790, 115704685, 115705254, 115716748, 115718607, 115722381, 115722753, 115724548, 115724592, 133033474, 133035644; phospholipase D3/4: 115699539.
* Phosphatidylethanolamine => Ethanolamine phosphate + 1,2-Diacyl-sn-glycerol. Phosphatidylethanolamine + H2O <=> 1,2-Diacyl-sn-glycerol + Ethanolamine phosphate (R02052, EC 3.1.4.3, 3.1.4.62). Catalysed by phospholipase C: 115709713, 115719187, 115719453; ceramide phosphoethanolamine synthase / phosphatidylethanolamine phospholipase C: 115697449.
* Ethanolamine phosphate => N-Methylethanolamine phosphate. S-Adenosyl-L-methionine + Ethanolamine phosphate <=> S-Adenosyl-L-homocysteine + N-Methylethanolamine phosphate (R02037, EC 2.1.1.103). Catalysed by phosphoethanolamine N-methyltransferase: 115709566, 115709567.
* N-Methylethanolamine phosphate => Phosphodimethylethanolamine. S-Adenosyl-L-methionine + N-Methylethanolamine phosphate <=> S-Adenosyl-L-homocysteine + Phosphodimethylethanolamine (R06868, EC 2.1.1.103). Catalysed by phosphoethanolamine N-methyltransferase: 115709566, 115709567.
* Phosphodimethylethanolamine => Choline phosphate. S-Adenosyl-L-methionine + Phosphodimethylethanolamine <=> S-Adenosyl-L-homocysteine + Choline phosphate (R06869, EC 2.1.1.103). Catalysed by phosphoethanolamine N-methyltransferase: 115709566, 115709567.
* Phosphatidylethanolamine => 1-Acyl-sn-glycero-3-phosphoethanolamine. Phosphatidylethanolamine + H2O <=> 1-Acyl-sn-glycero-3-phosphoethanolamine + Fatty acid (R02053, EC 3.1.1.4). Catalysed by secretory phospholipase A2: 115713170; TAG lipase / steryl ester hydrolase / phospholipase A2 / LPA acyltransferase: 115709474.
* sn-Glycero-3-phosphoethanolamine => Ethanolamine + sn-Glycerol 3-phosphate. sn-Glycero-3-phosphoethanolamine + H2O <=> Ethanolamine + sn-Glycerol 3-phosphate (R01470, EC 3.1.4.46). Catalysed by glycerophosphoryl diester phosphodiesterase: 115711562; glycerophosphodiester phosphodiesterase: 115701510, 115708092.
* 1-Acyl-sn-glycero-3-phosphoethanolamine => Phosphatidylethanolamine. Phosphatidylethanolamine + CoA <=> 1-Acyl-sn-glycero-3-phosphoethanolamine + Acyl-CoA (R04480, EC 2.3.1.23). Catalysed by lysophospholipid acyltransferase: 115719315.
* Phosphatidylethanolamine => 2-Acyl-sn-glycero-3-phosphoethanolamine. Phosphatidylethanolamine + H2O <=> 2-Acyl-sn-glycero-3-phosphoethanolamine + Fatty acid (R02054, EC 3.1.1.32). Catalysed by phospholipase A1: 115702480, 115719931; phospholipase A1: 115697258, 115720792.
* 2-Acyl-sn-glycero-3-phosphoethanolamine => sn-Glycero-3-phosphoethanolamine. 2-Acyl-sn-glycero-3-phosphoethanolamine + H2O <=> Fatty acid + sn-Glycero-3-phosphoethanolamine (R03417, EC 3.1.1.5). Catalysed by lysophospholipase II: 115705329, 115706273.
* Phosphatidylethanolamine => Phosphatidylserine. Phosphatidylethanolamine + L-Serine <=> Phosphatidylserine + Ethanolamine (R07376, EC 2.7.8.29). Catalysed by phosphatidylserine synthase 2: 115712585.
* CDP-diacylglycerol => Phosphatidylglycerophosphate. CDP-diacylglycerol + sn-Glycerol 3-phosphate <=> CMP + Phosphatidylglycerophosphate (R01801, EC 2.7.8.5). Catalysed by CDP-diacylglycerol---glycerol-3-phosphate 3-phosphatidyltransferase: 115705441.
* Phosphatidylglycerol => 1,2-Diacyl-sn-glycerol + 1,2-Diacyl-sn-glycerol. Phosphatidylglycerol + H2O <=> 1,2-Diacyl-sn-glycerol + sn-Glycerol 3-phosphate (R02027, EC 3.1.4.3). Catalysed by phospholipase C: 115709713, 115719187, 115719453.
* CDP-diacylglycerol + Phosphatidylglycerol => Cardiolipin. Phosphatidylglycerol + CDP-diacylglycerol <=> Cardiolipin + CMP (R02030, EC 2.7.8.41). Catalysed by cardiolipin synthase (CMP-forming): 115707788.
* Monolysocardiolipin => Cardiolipin. Acyl-CoA + Monolysocardiolipin <=> CoA + Cardiolipin (R09037, EC 2.3.1.-). Catalysed by monolysocardiolipin acyltransferase: 115701307, 115720777, 115724193; lysocardiolipin and lysophospholipid acyltransferase: 115700391, 115703157.
* CDP-diacylglycerol => 1-Phosphatidyl-D-myo-inositol. CDP-diacylglycerol + myo-Inositol <=> CMP + 1-Phosphatidyl-D-myo-inositol (R01802, EC 2.7.8.11). Catalysed by CDP-diacylglycerol--inositol 3-phosphatidyltransferase: 115707523, 115708996.
* 1-Acylglycerophosphoinositol => 1-Phosphatidyl-D-myo-inositol. Acyl-CoA + 1-Acylglycerophosphoinositol <=> CoA + 1-Phosphatidyl-D-myo-inositol (R09034, EC 2.3.1.-). Catalysed by lysocardiolipin and lysophospholipid acyltransferase: 115700391, 115703157; lysophospholipid acyltransferase: 115719315; lysophosphatidic acid acyltransferase / lysophosphatidylinositol acyltransferase: 115704902, 115709728.
* 1-Acyl-sn-glycero-3-phosphoserine => Phosphatidylserine. Acyl-CoA + 1-Acyl-sn-glycero-3-phosphoserine <=> CoA + Phosphatidylserine (R09035, EC 2.3.1.-). Catalysed by lysophospholipid acyltransferase: 115719315.
* 1-Acyl-sn-glycero-3-phosphoglycerol => Phosphatidylglycerol. Acyl-CoA + 1-Acyl-sn-glycero-3-phosphoglycerol <=> CoA + Phosphatidylglycerol (R09036, EC 2.3.1.-). Catalysed by lysophosphatidylcholine acyltransferase / lyso-PAF acetyltransferase: 115700511, 115706628; lysocardiolipin and lysophospholipid acyltransferase: 115700391, 115703157; lysophospholipid acyltransferase: 115719315.
* L-Serine => Ethanolamine. L-Serine <=> Ethanolamine + CO2 (R12757, EC 4.1.1.-). Catalysed by serine decarboxylase: 115713050.

Modules complete in this genome
* Phosphatidylethanolamine (PE) biosynthesis, ethanolamine => PE (M00092)
